Organism: Magnolia biondii
Source: MapMan bin assignment (PLAZA 5.0)

Genes assigned to this bin (2):
- MBI04_g20978_MAGBIO
- MBI19_g09933_MAGBIO

MapMan bin: Protein translocation > chloroplast > outer envelope TOC translocation system > receptor GTPase (Toc33/Toc34)
Identifier: 23.1.2.3
Parent bin: Protein translocation > chloroplast > outer envelope TOC translocation system
